Glyoxylate cycle in Streptomyces antimycoticus

Class: Carbohydrate metabolism. Proteins placed by automatic annotation (unreviewed entries).

Sub-pathway: (S)-malate from isocitrate
Step 2 of 2: malate synthase (EC 2.3.3.9). Genes: aceB (SANT12839_071400, A0A4D4KI72)
  glyoxylate + acetyl-CoA + H2O = (S)-malate + CoA + H(+) [RHEA:18181]
